# Viral life cycle - HIV-1 - Streptomyces noursei ZPM
KEGG pathway sall03250
Organism: Streptomyces noursei ZPM (Prokaryotes > Bacteria > Actinomycetota > Streptomyces)
Derived from the reference map by orthology, which does not show that the pathway is active here.
Class: Genetic Information Processing > Information processing in viruses

Genes
  SAZ_22350: peptidyl-prolyl cis-trans isomerase [K03767; EC 5.2.1.8]
